Molybdopterin biosynthesis in Sedimenticola thiotaurini SIP-G1

Genome GCF_001007875.1 (Gammaproteobacteria); 12 of 12 orthologous groups present.

- ModA, ABC-type molybdate transport system, periplasmic component (COG0725): AAY24_RS00175 (WP_046857962.1, 250 aa), AAY24_RS01425 (WP_046858163.1, 248 aa), AAY24_RS02590 (WP_046858357.1, 256 aa)
- ModB, ABC-type molybdate transport system, permease component (COG4149): AAY24_RS07200 (WP_046859111.1, 226 aa), AAY24_RS16490 (WP_046860598.1, 224 aa)
- ModC, ABC-type molybdate transport system, ATPase component (COG4148): AAY24_RS07205 (WP_046859112.1, 359 aa), AAY24_RS16485 (WP_046860597.1, 357 aa)
- MoaA, GTP 3',8-cyclase MoaA (COG2896; EC 4.1.99.22): AAY24_RS05025 (WP_046858760.1, 326 aa), AAY24_RS09140 (WP_046859422.1, 343 aa)
- MoaC, Molybdenum cofactor biosynthesis enzyme MoaC (COG0315; EC 4.6.1.17): AAY24_RS11915 (WP_046859865.1, 160 aa)
- MoaE, Molybdopterin synthase catalytic subunit MoaE (COG0314; EC 2.8.1.12): AAY24_RS13995 (WP_046860221.1, 154 aa)
- MoaD, Molybdopterin synthase sulfur carrier subunit MoaD (COG1977; EC 2.8.1.12): AAY24_RS13990 (WP_046860220.1, 84 aa), AAY24_RS17105 (WP_046861435.1, 214 aa)
- MobA, Molybdopterin-guanine dinucleotide biosynthesis protein A (COG0746; EC 2.7.7.77): AAY24_RS09975 (WP_046859562.1, 202 aa)
- MobB, Molybdopterin-guanine dinucleotide biosynthesis adapter protein (COG1763): AAY24_RS07210 (WP_046859113.1, 179 aa), AAY24_RS09180 (WP_046859427.1, 189 aa)
- ThiF, Molybdopterin biosynthesis adenylyltransferase (COG0476; EC 2.7.7.80): AAY24_RS14340 (WP_046860275.1, 251 aa)
- MoeA, Molybdopterin Mo-transferase (COG0303; EC 2.10.1.1): AAY24_RS06535 (WP_046859003.1, 422 aa), AAY24_RS13985 (WP_046860219.1, 416 aa)
- MoaB, Molybdopterin adenylyltransferase MoaB/MogA (COG0521; EC 2.7.7.75): AAY24_RS13980 (WP_046860218.1, 172 aa)
